Dimethylallyl diphosphate biosynthesis in Ectopseudomonas chengduensis

Class: Isoprenoid biosynthesis. Proteins placed by automatic annotation (unreviewed entries).

Sub-pathway: dimethylallyl diphosphate from (2E)-4-hydroxy-3-methylbutenyl diphosphate
Step 1 of 1: 4-hydroxy-3-methylbut-2-enyl diphosphate reductase (EC 1.17.7.4). Genes: ispH (SAMN05216576_110147, A0A1G6RWU4)
  isopentenyl diphosphate + 2 oxidized [2Fe-2S]-[ferredoxin] + H2O = (2E)-4-hydroxy-3-methylbut-2-enyl diphosphate + 2 reduced [2Fe-2S]-[ferredoxin] + 2 H(+) [RHEA:24488]
  dimethylallyl diphosphate + 2 oxidized [2Fe-2S]-[ferredoxin] + H2O = (2E)-4-hydroxy-3-methylbut-2-enyl diphosphate + 2 reduced [2Fe-2S]-[ferredoxin] + 2 H(+) [RHEA:24825]
